# Pinene, camphor and geraniol degradation - Celeribacter indicus
KEGG pathway cid00907
Organism: Celeribacter indicus (Prokaryotes > Bacteria > Alphaproteobacteria > Celeribacter)
Projected from a reference pathway through KEGG orthologs, so not all of it need apply to this organism.
Class: Metabolism > Metabolism of terpenoids and polyketides

Reactions:
  (2E)-5-Methylhexa-2,4-dienoyl-CoA => 3-Hydroxy-5-methylhex-4-enoyl-CoA. (2E)-5-Methylhexa-2,4-dienoyl-CoA + H2O <=> 3-Hydroxy-5-methylhex-4-enoyl-CoA (R08093, EC 4.2.1.17). Catalysed by enoyl-CoA hydratase: P73_0339; 3-hydroxyacyl-CoA dehydrogenase / enoyl-CoA hydratase / 3-hydroxybutyryl-CoA epimerase: P73_0892.
  3-Hydroxy-5-methylhex-4-enoyl-CoA => 5-Methyl-3-oxo-4-hexenoyl-CoA. 3-Hydroxy-5-methylhex-4-enoyl-CoA + NAD+ <=> 5-Methyl-3-oxo-4-hexenoyl-CoA + NADH + H+ (R08094, EC 1.1.1.35). Catalysed by 3-hydroxyacyl-CoA dehydrogenase / enoyl-CoA hydratase / 3-hydroxybutyryl-CoA epimerase: P73_0892.
  cis-2-Methyl-5-isopropylhexa-2,5-dienoyl-CoA => 3-Hydroxy-2,6-dimethyl-5-methylene-heptanoyl-CoA. cis-2-Methyl-5-isopropylhexa-2,5-dienoyl-CoA + H2O <=> 3-Hydroxy-2,6-dimethyl-5-methylene-heptanoyl-CoA (R06411, EC 4.2.1.17). Catalysed by enoyl-CoA hydratase: P73_0339; 3-hydroxyacyl-CoA dehydrogenase / enoyl-CoA hydratase / 3-hydroxybutyryl-CoA epimerase: P73_0892.
  trans-2-Methyl-5-isopropylhexa-2,5-dienoyl-CoA => 3-Hydroxy-2,6-dimethyl-5-methylene-heptanoyl-CoA. trans-2-Methyl-5-isopropylhexa-2,5-dienoyl-CoA + H2O <=> 3-Hydroxy-2,6-dimethyl-5-methylene-heptanoyl-CoA (R06412, EC 4.2.1.17). Catalysed by enoyl-CoA hydratase: P73_0339; 3-hydroxyacyl-CoA dehydrogenase / enoyl-CoA hydratase / 3-hydroxybutyryl-CoA epimerase: P73_0892.
